One subsystem of EMBL GEMs Paenibacillus chitinolyticus NBRC 15660, a genome-scale metabolic model of Paenibacillus chitinolyticus NBRC 15660: 40 reactions and 25 genes.
The model file names no subsystems; reactions are grouped by the subsystem or pathway that their identifiers have in BiGG, VMH, KEGG or MetaCyc, so a group may be only a fragment of its pathway.

1. 4 aminobutyrate reversible transport in via proton symport
   4-Aminobutanoate [extracellular space] + H+ [extracellular space] ⇌ 4-Aminobutanoate [cytosol] + H+ [cytosol]
   Genes: PC41400_RS12575

2. Acetoacetate transport via proton symport
   Acetoacetate [extracellular space] + H+ [extracellular space] ⇌ Acetoacetate [cytosol] + H+ [cytosol]

3. Acetaldehyde reversible transport
   Acetaldehyde [extracellular space] ⇌ Acetaldehyde [cytosol]
   Genes: none (spontaneous)

4. L alanine reversible transport via proton symport
   L-Alanine [extracellular space] + H+ [extracellular space] ⇌ L-Alanine [cytosol] + H+ [cytosol]
   Genes: PC41400_RS01000

5. L arganine reversible transport via proton symport
   L-Arginine [extracellular space] + H+ [extracellular space] → L-Arginine [cytosol] + H+ [cytosol]
   Genes: PC41400_RS12575

6. Butyrate transport via proton symport, reversible
   Butyrate (n-C4:0) [extracellular space] + H+ [extracellular space] ⇌ Butyrate (n-C4:0) [cytosol] + H+ [cytosol]

7. Lysine/Cadaverine antiporter
   1,5-Diaminopentane [cytosol] + H+ [extracellular space] + L-Lysine [extracellular space] → H+ [cytosol] + L-Lysine [cytosol] + 1,5-Diaminopentane [extracellular space]

8. Choline transport via proton symport
   Choline [extracellular space] + H+ [extracellular space] ⇌ Choline [cytosol] + H+ [cytosol]

9. CO2 transporter via diffusion
   CO2 [extracellular space] ⇌ CO2 [cytosol]
   Genes: none (spontaneous)

10. Cytidine transport in via sodium symport
   Cytidine [extracellular space] + Sodium [extracellular space] → Cytidine [cytosol] + Sodium [cytosol]
   Genes: PC41400_RS03620

11. Deoxycytidine transport in via proton symport
   Deoxycytidine [extracellular space] + H+ [extracellular space] → Deoxycytidine [cytosol] + H+ [cytosol]
   Genes: PC41400_RS19020 or PC41400_RS28480

12. Deoxyribose transport via ABC system
   ATP [cytosol] + H2O [cytosol] + Deoxyribose [extracellular space] → ADP [cytosol] + H+ [cytosol] + Phosphate [cytosol] + Deoxyribose [cytosol]

13. Ethanolamine transport via diffusion  extracellular
   Ethanolamine [extracellular space] ⇌ Ethanolamine [cytosol]

14. L-fucose transport via proton symport
   L-Fucose [extracellular space] + H+ [extracellular space] ⇌ L-Fucose [cytosol] + H+ [cytosol]

15. Fumarate transport via proton symport (3 H)
   Fumarate [extracellular space] + 3 H+ [extracellular space] → Fumarate [cytosol] + 3 H+ [cytosol]
   Genes: dcuC

16. D-glucose transport in via proton symport
   D-Glucose [extracellular space] + H+ [extracellular space] → D-Glucose [cytosol] + H+ [cytosol]
   Genes: PC41400_RS15315

17. Glycine reversible transport via proton symport
   Glycine [extracellular space] + H+ [extracellular space] ⇌ Glycine [cytosol] + H+ [cytosol]
   Genes: PC41400_RS27050

18. Guanine reversible transport via proton symport
   Guanine [extracellular space] + H+ [extracellular space] → Guanine [cytosol] + H+ [cytosol]
   Genes: PC41400_RS13305 or PC41400_RS27265

19. H2O transport via diffusion
   H2O [extracellular space] ⇌ H2O [cytosol]
   Genes: none (spontaneous)

20. H2St
   Hydrogen sulfide [extracellular space] ⇌ Hydrogen sulfide [cytosol]
   Genes: none (spontaneous)

21. Hypoxanthine reversible transport via proton symport
   H+ [extracellular space] + Hypoxanthine [extracellular space] → H+ [cytosol] + Hypoxanthine [cytosol]
   Genes: PC41400_RS13305 or PC41400_RS27265

22. Potassium reversible transport  via proton symport
   H+ [extracellular space] + Potassium [extracellular space] → H+ [cytosol] + Potassium [cytosol]
   Genes: PC41400_RS18260 or PC41400_RS25775 or (PC41400_RS25295 and PC41400_RS25300)

23. L lysine reversible transport via proton symport
   H+ [extracellular space] + L-Lysine [extracellular space] → H+ [cytosol] + L-Lysine [cytosol]
   Genes: PC41400_RS25075

24. D mannose transport in via proton symport
   H+ [extracellular space] + D-Mannose [extracellular space] → H+ [cytosol] + D-Mannose [cytosol]
   Genes: PC41400_RS15315

25. Sodium proton antiporter  HNA is 11
   Sodium [cytosol] + H+ [extracellular space] → H+ [cytosol] + Sodium [extracellular space]
   Genes: PC41400_RS24035 or PC41400_RS04000

26. Ammonia reversible transport
   Ammonium [extracellular space] ⇌ Ammonium [cytosol]
   Genes: PC41400_RS09990 (can also be spontaneous)

27. NMN permease
   NMN [extracellular space] → NMN [cytosol]
   Genes: pnuC

28. O2 transport  diffusion
   O2 [extracellular space] ⇌ O2 [cytosol]
   Genes: none (spontaneous)

29. Phosphate reversible transport via symport
   H+ [extracellular space] + Phosphate [extracellular space] ⇌ H+ [cytosol] + Phosphate [cytosol]
   Genes: PC41400_RS11920

30. Pantothenate reversible transport via proton symport
   H+ [extracellular space] + (R)-Pantothenate [extracellular space] ⇌ H+ [cytosol] + (R)-Pantothenate [cytosol]
   Genes: WP_084706665.1

31. L proline reversible transport via proton symport
   H+ [extracellular space] + L-Proline [extracellular space] ⇌ H+ [cytosol] + L-Proline [cytosol]
   Genes: PC41400_RS02295 or PC41400_RS04975

32. Pyridoxine transport via diffusion
   Pyridoxine [extracellular space] ⇌ Pyridoxine [cytosol]

33. Spermidine transport out via proton antiport
   Spermidine [cytosol] + H+ [extracellular space] → H+ [cytosol] + Spermidine [extracellular space]
   Genes: PC41400_RS16010

34. Succinate transport via proton symport
   H+ [extracellular space] + Succinate [extracellular space] ⇌ H+ [cytosol] + Succinate [cytosol]
   Genes: PC41400_RS17475

35. Thymidine transport in via sodium symport
   Sodium [extracellular space] + Thymidine [extracellular space] → Sodium [cytosol] + Thymidine [cytosol]
   Genes: PC41400_RS03620

36. Urea transport via facilitate diffusion
   Urea [extracellular space] ⇌ Urea [cytosol]

37. Uridine transport in via proton symport
   H+ [extracellular space] + Uridine [extracellular space] → H+ [cytosol] + Uridine [cytosol]
   Genes: PC41400_RS19020 or PC41400_RS28480

38. Uridine transport in via sodium symport
   Sodium [extracellular space] + Uridine [extracellular space] → Sodium [cytosol] + Uridine [cytosol]
   Genes: PC41400_RS03620

39. Alpha ketoglutaratemalate transporter
   2-Oxoglutarate [cytosol] + L-Malate [extracellular space] ⇌ L-Malate [cytosol] + 2-Oxoglutarate [extracellular space]
   Genes: PC41400_RS17475

40. 2 oxoglutarate reversible transport via symport
   2-Oxoglutarate [extracellular space] + H+ [extracellular space] ⇌ 2-Oxoglutarate [cytosol] + H+ [cytosol]
   Genes: PC41400_RS17475

Subsystem: Transport, extracellular